One subsystem of EMBL GEMs Massilia putida 6NM 7T, a genome-scale metabolic model of Massilia putida 6NM 7T: 99 reactions and 125 genes.
The model file names no subsystems; reactions are grouped by the subsystem or pathway that their identifiers have in BiGG, VMH, KEGG or MetaCyc, so a group may be only a fragment of its pathway.

1. S-Propane-1,2-diol facilitated transport
   (S)-Propane-1,2-diol [extracellular space] ⇌ (S)-Propane-1,2-diol [cytosol]
   Genes: WP_075792857.1

2. Lacaldehyde reductase (S-propane-1,2-diol forming), EC 1.1.1.77
   H+ + L-Lactaldehyde + NADH ⇌ (S)-Propane-1,2-diol + NAD+  (cytosol)
   Genes: WP_083684392.1

3. 2-dehydro-D-gluconate reductase (NADH)
   H+ + NADH + 2-Dehydro-D-gluconate → D-Gluconate + NAD+  (cytosol)
   Genes: WP_075795070.1

4. 5-dehydro-D-gluconate reductase, EC 1.1.1.69
   5-Dehydro-D-gluconate + H+ + NADPH ⇌ D-Gluconate + NADP+  (cytosol)
   Genes: WP_075791212.1

5. Gluconokinase, EC 2.7.1.12
   ATP + D-Gluconate → 6-Phospho-D-gluconate + ADP + H+  (cytosol)
   Genes: WP_075796445.1

6. 2-dehydro-D-gluconate reductase (NADPH), EC 1.1.1.215
   H+ + NADPH + 2-Dehydro-D-gluconate → D-Gluconate + NADP+  (cytosol)
   Genes: WP_075795070.1

7. Arabinose-5-phosphate isomerase, EC 5.3.1.13
   D-Ribulose 5-phosphate ⇌ D-Arabinose 5-phosphate  (cytosol)
   Genes: WP_075794298.1

8. Alpha-amylase (periplasm)
   1,4-alpha-D-glucan → Maltohexaose  (periplasm)
   Genes: WP_075793090.1

9. N-acetylmuramate 6-phosphate hydrolase, EC 4.2.1.126
   N-acetylmuramate 6-phosphate + H2O → N-Acetyl-D-glucosamine 6-phosphate + D-Lactate  (cytosol)
   Genes: WP_075793836.1

10. N-acetylglucosamine-6-phosphate deacetylase, EC 3.5.1.25
   N-Acetyl-D-glucosamine 6-phosphate + H2O → Acetate + D-Glucosamine 6-phosphate  (cytosol)
   Genes: WP_075795138.1

11. Alcohol dehydrogenase (glycerol), EC 1.1.1.72
   D-Glyceraldehyde + H+ + NADH ⇌ Glycerol + NAD+  (cytosol)
   Genes: WP_075794611.1 or WP_075795701.1

12. Glycerol kinase, EC 2.7.1.30
   ATP + Glycerol → ADP + Glycerol 3-phosphate + H+  (cytosol)
   Genes: WP_075792352.1 or WP_075794729.1

13. Glycerol-3-phosphate dehydrogenase (NADP), EC 1.1.1.94
   Glycerol 3-phosphate + NADP+ ⇌ Dihydroxyacetone phosphate + H+ + NADPH  (cytosol)
   Genes: WP_075794116.1

14. Aldehyde dehydrogenase (phenylacetaldehyde, NAD), EC 1.2.1.5
   H2O + NAD+ + Phenylacetaldehyde ⇌ 2 H+ + NADH + Phenylacetic acid  (cytosol)
   Genes: WP_075790877.1 or WP_075791581.1 or WP_075791682.1 or WP_075796243.1

15. Phenylacetate-CoA ligase, EC 6.2.1.30
   ATP + CoA + Phenylacetic acid → AMP + Phenylacetyl-CoA + Diphosphate  (cytosol)
   Genes: WP_075793352.1

16. Ring 1,2-phenylacetyl-CoA epoxidase (NADPH)
   H+ + NADPH + O2 + Phenylacetyl-CoA → H2O + NADP+ + Ring 1,2-epoxyphenylacetyl-CoA  (cytosol)
   Genes: WP_036170214.1 and WP_075793357.1 and WP_075793358.1 and WP_075793359.1 and WP_075795734.1

17. Ring 1,2-epoxyphenylacetyl-CoA isomerase (oxepin-CoA forming)
   Ring 1,2-epoxyphenylacetyl-CoA ⇌ 2-oxepin-2(3H)-ylideneacetyl-CoA  (cytosol)
   Genes: WP_075793355.1

18. Oxepin-CoA hydrolase/ 3-oxo-5,6-dehydrosuberyl-CoA semialdehyde dehydrogenase (NADP+)
   2-oxepin-2(3H)-ylideneacetyl-CoA + 2 H2O + NADP+ → 3-oxo-5,6-dehydrosuberyl-CoA + 2 H+ + NADPH  (cytosol)
   Genes: WP_075796051.1

19. 3-oxo-5,6-dehydrosuberyl-CoA thiolase, EC 2.3.1.223
   3-oxo-5,6-dehydrosuberyl-CoA + CoA → 2,3-dehydroadipyl-CoA + Acetyl-CoA  (cytosol)
   Genes: (WP_075791693.1 and WP_075793355.1) or (WP_075793351.1 and WP_075793355.1)

20. 2,3-dehydroadipyl-CoA hydratase, EC 4.2.1.17
   2,3-dehydroadipyl-CoA + H2O ⇌ (3S)-3-Hydroxyadipyl-CoA  (cytosol)
   Genes: WP_075790822.1 or WP_075794340.1

21. 3-hydroxyadipyl-CoA dehydrogenase (NAD+), EC 1.1.1.35
   (3S)-3-Hydroxyadipyl-CoA + NAD+ ⇌ H+ + NADH + 3-Oxoadipyl-CoA  (cytosol)
   Genes: WP_083684288.1

22. Acetyl-CoA:hexanoate-CoA transferase, EC 2.8.3.8
   Acetyl-CoA + Hexanoate (n-C6:0) → Acetate + Hexanoyl-CoA (n-C6:0CoA)  (cytosol)

23. Aldehyde dehydrogenase (propanal, NADP)
   H2O + NADP+ + Propanal → 2 H+ + NADPH + Propionate (n-C3:0)  (cytosol)
   Genes: WP_075794506.1

24. Acetate-CoA ligase (ADP-forming), EC 6.2.1.13
   ATP + CoA + Propionate (n-C3:0) → ADP + Phosphate + Propanoyl-CoA  (cytosol)
   Genes: WP_075794999.1

25. 2-methylcitrate synthase, EC 2.3.3.5
   H2O + Oxaloacetate + Propanoyl-CoA → 2-Methylcitrate + CoA + H+  (cytosol)
   Genes: WP_075790847.1

26. 2-methylcitrate dehydratase, EC 4.2.1.79
   2-Methylcitrate → Cis-2-Methylaconitate + H2O  (cytosol)

27. 2-methylisocitrate dehydratase, EC 4.2.1.99
   Cis-2-Methylaconitate + H2O ⇌ Methylisocitrate  (cytosol)
   Genes: WP_075792156.1 or WP_075792597.1 or WP_075795343.1

28. Methylisocitrate lyase, EC 4.1.3.30
   Methylisocitrate ⇌ Pyruvate + Succinate  (cytosol)
   Genes: WP_075790846.1 or WP_075791785.1

29. 2-dehydro-3-deoxy-6-phosphogalactonate aldolase, EC 4.1.2.55
   2-Dehydro-3-deoxy-D-galactonate 6-phosphate ⇌ Glyceraldehyde 3-phosphate + Pyruvate  (cytosol)
   Genes: WP_075791625.1

30. 3-oxoacid CoA-transferase (Succinyl-CoA: 3-methylbutanoate)
   Succinyl-CoA + 3-Methylbutanoic acid ⇌ Succinate + Isovaleryl-CoA  (cytosol)
   Genes: WP_075795285.1

31. 4-methyl-2-oxopentaoate dehydrogenase (ferredoxin)
   4-Methyl-2-oxopentanoate + CoA + Ferredoxin (oxidized form 4:2) ⇌ CO2 + H+ + Isovaleryl-CoA + Ferredoxin (reduced form 4:2)  (cytosol)

32. Aldehyde dehydrogenase (butanal, NAD)
   Butanal + H2O + NAD+ → Butyrate (n-C4:0) + 2 H+ + NADH  (cytosol)
   Genes: WP_075790697.1 or WP_075790851.1

33. Allantoate amidohydrolase, EC 3.5.3.9
   Allantoate + 2 H+ + 2 H2O → CO2 + 2 Ammonium + (-)-Ureidoglycolate  (cytosol)
   Genes: WP_075791777.1

34. Altronate hydrolase, EC 4.2.1.7
   D-Altronate → 2-Dehydro-3-deoxy-D-gluconate + H2O  (cytosol)
   Genes: WP_075791374.1

35. 2-dehydro-3-deoxygluconokinase, EC 2.7.1.45
   2-Dehydro-3-deoxy-D-gluconate + ATP → 2-Dehydro-3-deoxy-D-gluconate 6-phosphate + ADP + H+  (cytosol)
   Genes: WP_075791372.1

36. L-fucose isomerase, EC 5.3.1.3
   D Arabinose ⇌ D-Ribulose  (cytosol)
   Genes: WP_083685001.1

37. L-arabinose isomerase, EC 5.3.1.4
   L-Arabinose ⇌ L-Ribulose  (cytosol)

38. L-ribulokinase (L-ribulose), EC 2.7.1.16
   ATP + L-Ribulose → ADP + H+ + L-Ribulose 5-phosphate  (cytosol)
   Genes: WP_075792352.1

39. L-ribulose-phosphate 4-epimerase, EC 5.1.3.4
   L-Ribulose 5-phosphate ⇌ D-Xylulose 5-phosphate  (cytosol)
   Genes: WP_083685799.1

40. 6-phospho-beta-glucosidase
   H2O + 6pgg c → D-Glucose 6-phosphate + D-Glucose  (cytosol)
   Genes: WP_083684671.1

41. Phosphoglucomutase, EC 5.4.2.5
   D-Glucose 1-phosphate ⇌ D-Glucose 6-phosphate  (cytosol)
   Genes: WP_075796103.1

42. Alpha,alpha-trehalose-phosphate synthase (UDP-forming), EC 2.4.1.15
   D-Glucose 6-phosphate + UDPglucose → H+ + Alpha,alpha'-Trehalose 6-phosphate + UDP  (cytosol)

43. Trehalose-6-phosphate hydrolase, EC 3.2.1.93
   H2O + Alpha,alpha'-Trehalose 6-phosphate → D-Glucose 6-phosphate + D-Glucose  (cytosol)
   Genes: WP_075793031.1 or WP_075793096.1

44. 3,5-cyclic-nucleotide phosphodiesterase
   H2O + Cyclic diguanosine monophosphate → H+ + 5-Phosphoguanylyl(3->5)guanosine  (cytosol)
   Genes: WP_075791634.1 or WP_075792300.1 or WP_075792676.1 or WP_075793515.1 or WP_075794090.1 or WP_075794279.1 or WP_075794406.1 or WP_075795431.1 or WP_075795556.1 or WP_075795563.1 or WP_075796467.1 or WP_083684727.1 or WP_083685490.1

45. Formyl-CoA Transferase, EC 2.8.3.16
   Formyl-CoA + Oxalate ⇌ Formate + Oxalyl-CoA  (cytosol)
   Genes: WP_075794351.1

46. Galactarate dehydratase, EC 4.2.1.42
   D-Galactarate → 5-Dehydro-4-deoxy-D-glucarate + H2O  (cytosol)
   Genes: WP_075792179.1

47. 5-dehydro-4-deoxyglucarate aldolase, EC 4.1.2.20
   5-Dehydro-4-deoxy-D-glucarate → 2-Hydroxy-3-oxopropanoate + Pyruvate  (cytosol)

48. Hydroxypyruvate isomerase, EC 5.3.1.22
   Hydroxypyruvate ⇌ 2-Hydroxy-3-oxopropanoate  (cytosol)
   Genes: WP_075791789.1 or WP_075795478.1

49. Tartronate semialdehyde reductase, EC 1.1.1.60
   2-Hydroxy-3-oxopropanoate + H+ + NADH ⇌ (R)-Glycerate + NAD+  (cytosol)
   Genes: WP_075791788.1 or WP_075793633.1

50. L-galactonate oxidoreductase, EC 1.1.1.
   L-Galactonate + NAD+ → H+ + NADH + D-Tagaturonate  (cytosol)
   Genes: WP_075795792.1

51. Glucuronate isomerase (D-galacturonate), EC 5.3.1.12
   D-Galacturonate ⇌ D-Tagaturonate  (cytosol)
   Genes: WP_075791375.1

52. Tagaturonate reductase, EC 1.1.1.58
   D-Altronate + NAD+ ⇌ H+ + NADH + D-Tagaturonate  (cytosol)
   Genes: WP_075796196.1

53. Galactonate dehydratase, EC 4.2.1.6
   D-Galactonate → 2-Dehydro-3-deoxy-D-galactonate + H2O  (cytosol)
   Genes: WP_075791625.1 or WP_075791630.1

54. 2-dehydro-3-deoxygalactonokinase, EC 2.7.1.58
   2-Dehydro-3-deoxy-D-galactonate + ATP → 2-Dehydro-3-deoxy-D-galactonate 6-phosphate + ADP + H+  (cytosol)
   Genes: WP_075791626.1

55. A-galactosidase (melibiose), EC 3.2.1.22
   H2O + Melibiose → D-Galactose + D-Glucose  (cytosol)
   Genes: WP_075792149.1 or WP_083684820.1 or WP_083685341.1

56. Galactokinase, EC 2.7.1.6
   ATP + D-Galactose ⇌ ADP + Alpha-D-Galactose 1-phosphate + H+  (cytosol)
   Genes: WP_075791762.1 or WP_075795081.1

57. UDPglucose--hexose-1-phosphate uridylyltransferase, EC 2.7.7.12
   Alpha-D-Galactose 1-phosphate + UDPglucose ⇌ D-Glucose 1-phosphate + UDPgalactose  (cytosol)
   Genes: WP_075791761.1

58. UDPglucose 4-epimerase, EC 5.1.3.2
   UDPglucose ⇌ UDPgalactose  (cytosol)
   Genes: WP_075791169.1 or WP_075792937.1 or WP_075795312.1 or WP_083685040.1

59. Glucarate dehydratase, EC 4.2.1.40
   D-Glucarate → 5-Dehydro-4-deoxy-D-glucarate + H2O  (cytosol)
   Genes: WP_075791597.1 or WP_075791812.1

60. Glucuronate isomerase (D-glucuronate), EC 5.3.1.12
   D-Glucuronate ⇌ D-Fructuronate  (cytosol)
   Genes: WP_075791375.1

61. Hexokinase (D-mannose:ATP), EC 2.7.1.7
   ATP + D-Mannose → ADP + H+ + D-Mannose 6-phosphate  (cytosol)
   Genes: WP_075796663.1

62. Mannose-6-phosphate isomerase, EC 5.3.1.8
   D-Mannose 6-phosphate ⇌ D-Fructose 6-phosphate  (cytosol)
   Genes: WP_083685037.1

63. Phosphomannomutase, EC 5.4.2.8
   D-Mannose 1-phosphate ⇌ D-Mannose 6-phosphate  (cytosol)
   Genes: WP_075793266.1

64. Hydroxypyruvate reductase (NADH), EC 1.1.1.81
   H+ + Hydroxypyruvate + NADH → (R)-Glycerate + NAD+  (cytosol)
   Genes: WP_075793846.1 or WP_075795070.1 or WP_075795951.1

65. Hydroxypyruvate reductase (NADPH), EC 1.1.1.81
   H+ + Hydroxypyruvate + NADPH → (R)-Glycerate + NADP+  (cytosol)
   Genes: WP_075793846.1 or WP_075795070.1

66. Ketoinositol reductase
   Myo-Inositol + NADP+ ⇌ H+ + NADPH + 2-Inosose  (cytosol)
   Genes: WP_075796304.1

67. B-galactosidase, EC 3.2.1.23
   H2O + Lactose → D-Galactose + D-Glucose  (cytosol)
   Genes: WP_075791643.1 or WP_075795082.1 or WP_075795821.1 or WP_075795863.1 or WP_075796247.1

68. B-galactosidase, EC 3.2.1.23
   H2O + Lactose → D-Galactose + D-Glucose  (periplasm)
   Genes: WP_075791479.1 or WP_075791643.1

69. Lactaldehyde dehydrogenase, EC 1.2.1.22
   H2O + L-Lactaldehyde + NAD+ → 2 H+ + L-Lactate + NADH  (cytosol)
   Genes: WP_075790697.1 or WP_075790851.1 or WP_075791018.1 or WP_075794506.1 or WP_075794611.1

70. Malate decarboxylating oxidoreductase (decarboxylating), EC 1.1.1.83
   D-Malate + NAD+ → CO2 + NADH + Pyruvate  (cytosol)
   Genes: WP_075794341.1

71. Methylmalonyl-CoA mutase, EC 5.4.99.2
   Succinyl-CoA → (R)-Methylmalonyl-CoA  (cytosol)
   Genes: WP_075795783.1

72. Methylmalonyl-CoA epimerase, EC 5.1.99.1
   (R)-Methylmalonyl-CoA ⇌ (S)-Methylmalonyl-CoA  (cytosol)
   Genes: WP_075793243.1

73. Methylmalonyl-CoA decarboxylase, EC 4.1.1.9
   H+ + (S)-Methylmalonyl-CoA → CO2 + Propanoyl-CoA  (cytosol)

74. Maltose trehalose isomerase, EC 5.4.99.16
   Trehalose ⇌ Maltose  (cytosol)
   Genes: WP_075792146.1

75. Amylomaltase (maltohexaose), EC 2.4.1.25
   Maltose + Maltohexaose → D-Glucose + Maltoheptaose  (cytosol)

76. Maltodextrin glucosidase (maltoheptaose), EC 3.2.1.20
   H2O + Maltoheptaose → D-Glucose + Maltohexaose  (cytosol)
   Genes: WP_075793081.1 or WP_075793096.1 or WP_083685341.1

77. Maltodextrin glucosidase (maltohexaose), EC 3.2.1.20
   H2O + Maltohexaose → D-Glucose + Maltopentaose  (cytosol)
   Genes: WP_075793081.1 or WP_075793096.1 or WP_083685341.1

78. Maltodextrin glucosidase (maltopentaose), EC 3.2.1.74
   H2O + Maltopentaose → D-Glucose + Maltotetraose  (cytosol)
   Genes: WP_075793081.1 or WP_075793096.1 or WP_083685341.1

79. Maltodextrin glucosidase (maltotetraose)
   H2O + Maltotetraose → D-Glucose + Maltotriose  (cytosol)
   Genes: WP_075793081.1 or WP_075793096.1 or WP_083685341.1

80. Maltodextrin glucosidase (maltotriose), EC 3.2.1.20
   H2O + Maltotriose → D-Glucose + Maltose  (cytosol)
   Genes: WP_075793081.1 or WP_075793096.1 or WP_083685341.1

81. Phosphoglycolate phosphatase, EC 3.1.3.18
   2-Phosphoglycolate + H2O → Glycolate + Phosphate  (cytosol)
   Genes: WP_075792641.1 or WP_075793674.1 or WP_075796103.1 or WP_075796521.1

82. Glycolate oxidase
   Glycolate + Ubiquinone-8 → Glyoxylate + Ubiquinol-8  (cytosol)
   Genes: (WP_075794397.1 and WP_075794398.1) or (WP_075794397.1 and WP_075794398.1 and WP_075794399.1) or (WP_075794397.1 and WP_075794398.1 and WP_075794633.1)

83. Glycolate oxidase
   Glycolate + Menaquinone 8 → Glyoxylate + Menaquinol 8  (cytosol)
   Genes: (WP_075794397.1 and WP_075794398.1) or (WP_075794397.1 and WP_075794398.1 and WP_075794399.1) or (WP_075794397.1 and WP_075794398.1 and WP_075794633.1)

84. Glycolate oxidase
   2-Demethylmenaquinone 8 + Glycolate → 2-Demethylmenaquinol 8 + Glyoxylate  (cytosol)
   Genes: (WP_075794397.1 and WP_075794398.1) or (WP_075794397.1 and WP_075794398.1 and WP_075794399.1) or (WP_075794397.1 and WP_075794398.1 and WP_075794633.1)

85. Phosphopentomutase, EC 5.4.2, 5.4.2.2, 5.4.2.7
   Alpha-D-Ribose 1-phosphate ⇌ Alpha-D-Ribose 5-phosphate  (cytosol)
   Genes: WP_075793091.1 or WP_075794804.1

86. Phosphopentomutase 2 (deoxyribose), EC 5.4.2.7
   2-Deoxy-D-ribose 1-phosphate ⇌ 2-Deoxy-D-ribose 5-phosphate  (cytosol)
   Genes: WP_075794804.1

87. Deoxyribose-phosphate aldolase, EC 4.1.2.4
   2-Deoxy-D-ribose 5-phosphate → Acetaldehyde + Glyceraldehyde 3-phosphate  (cytosol)
   Genes: WP_075794805.1

88. Aldehyde dehydrogenase (acetaldehyde, NAD), EC 1.2.1.5
   Acetaldehyde + H2O + NAD+ → Acetate + 2 H+ + NADH  (cytosol)
   Genes: WP_075790697.1 or WP_075790851.1 or WP_075791018.1 or WP_075791581.1 or WP_075794506.1 or WP_075796329.1

89. Aldehyde dehydrogenase (acetaldehyde, NADP), EC 1.2.1.5
   Acetaldehyde + H2O + NADP+ → Acetate + 2 H+ + NADPH  (cytosol)
   Genes: WP_075794506.1

90. Ribokinase, EC 2.7.1.15
   ATP + D-Ribose → ADP + H+ + Alpha-D-Ribose 5-phosphate  (cytosol)
   Genes: WP_075794802.1

91. Sucrose hydrolyzing enzyme, EC 3.2.1.48
   H2O + Sucrose → D-Fructose + D-Glucose  (cytosol)
   Genes: WP_075793081.1

92. Hexokinase (D-fructose:ATP), EC 2.7.1.4
   ATP + D-Fructose → ADP + D-Fructose 6-phosphate + H+  (cytosol)
   Genes: WP_075791549.1 or WP_075794160.1 or WP_075796432.1 or WP_075796663.1

93. Taurine dioxygenase, EC 1.14.11.17
   2-Oxoglutarate + O2 + Taurine → Aminoacetaldehyde + CO2 + H+ + Sulfite + Succinate  (cytosol)
   Genes: WP_083684626.1

94. Xylose isomerase, EC 5.3.1.5
   D-Xylose ⇌ D-Xylulose  (cytosol)

95. Xylulokinase, EC 2.7.1.17
   ATP + D-Xylulose → ADP + H+ + D-Xylulose 5-phosphate  (cytosol)
   Genes: WP_075792352.1

96. Gamma-glutamyl-gamma aminobutyric acid dehydrogenase, EC 1.2.1.-
   Gamma-glutamyl-gamma-butyraldehyde + H2O + NADP+ ⇌ Gamma-glutamyl-gamma aminobutyric acid + 2 H+ + NADPH  (cytosol)
   Genes: WP_075791018.1 or WP_075796329.1

97. Gamma-glutamyl-gamma-aminobutyric acid hydrolase, EC 3.5.1.94
   Gamma-glutamyl-gamma aminobutyric acid + H2O → 4-Aminobutanoate + L-Glutamate  (cytosol)
   Genes: WP_075793482.1

98. Gamma glutamyl putrescine synthase, EC 6.3.1.11
   ATP + L-Glutamate + Putrescine → ADP + Gamma-glutamyl-putrescine + H+ + Phosphate  (cytosol)
   Genes: WP_075793481.1

99. Gamma glutamyl putrescine oxidase
   Gamma-glutamyl-putrescine + H2O + O2 → Gamma-glutamyl-gamma-butyraldehyde + Hydrogen peroxide + Ammonium  (cytosol)
   Genes: WP_075792642.1

Subsystem: Alternate Carbon Metabolism